# Cellular respiration > glycolysis

Organism: Avicennia marina
Source: MapMan bin assignment (PLAZA 5.0)

Cellular respiration > glycolysis > cytosolic glycolysis (28):
MSTRG.1008 MSTRG.10352 MSTRG.10590 MSTRG.12805 MSTRG.13127 MSTRG.13853 MSTRG.14037 MSTRG.14565 MSTRG.15816 MSTRG.16007 MSTRG.16099 MSTRG.16395 MSTRG.19233 MSTRG.19542 MSTRG.22917 MSTRG.24072 MSTRG.24523 MSTRG.24899 MSTRG.27220 MSTRG.3107 MSTRG.416 MSTRG.5811 MSTRG.6131 MSTRG.7077 MSTRG.7184
MSTRG.7974 MSTRG.8101 MSTRG.8991

Cellular respiration > glycolysis > methylglyoxal degradation (10):
MSTRG.4285 MSTRG.15993 MSTRG.9750 MSTRG.7202 MSTRG.19322 MSTRG.17890 MSTRG.15623 MSTRG.8388 MSTRG.21095 MSTRG.6015

Identifier: 2.1
Parent bin: Cellular respiration
Child terms with annotated genes: Cellular respiration > glycolysis > cytosolic glycolysis (28); Cellular respiration > glycolysis > methylglyoxal degradation (10)
